AGORA2 Achromobacter xylosoxidans NCTC10807: Vitamin B6 metabolism
Organism: Achromobacter xylosoxidans NCTC10807
12 reactions and 13 genes.

1. Erythrose 4-phosphate dehydrogenase (E4PD), EC 1.2.1.72
   D-Erythrose 4-phosphate + H2O + NAD+ <-> 4-Phospho-D-erythronate + 2 H+ + NADH  (cytosol)
   Genes: Achromobacter_xylosoxidans_NCTC10807__.RAST.CDS.5031
   MetaNetX MNXR1822

2. pyridoxine 5-phosphate synthase (PDX5PSYN), EC 2.6.99.2
   3-Amino-2-oxopropyl phosphate + 1-deoxy-D-xylulose 5-phosphate -> 2 H2O + H+ + Pyridoxine 5-phosphate + phosphate  (cytosol)
   Genes: Achromobacter_xylosoxidans_NCTC10807__.RAST.CDS.4704
   MetaNetX MNXR8716

3. Pyridoxine 5-Phosphate Oxidase (PDX5PO), EC 1.4.3.5
   O2 + Pyridoxine 5-phosphate -> Hydrogen peroxide + Pyridoxal 5-phosphate  (cytosol)
   Genes: Achromobacter_xylosoxidans_NCTC10807__.RAST.CDS.942
   MetaNetX MNXR4138

4. pyridoxine 5-phosphate oxidase (anaerboic (PDX5PO2), EC 1.4.3.5
   NAD+ + Pyridoxine 5-phosphate -> H+ + NADH + Pyridoxal 5-phosphate  (cytosol)

5. Pyridoxine biosynthesis glutamine amidotransferase (PLPS), EC 2.4.2.-
   Glyceraldehyde 3-phosphate + L-glutamine + D-ribulose 5-phosphate(2-) -> L-glutamate + 3 H2O + H+ + phosphate + Pyridoxal 5-phosphate  (cytosol)
   MetaNetX MNXR79873

6. O-Phospho-4-hydroxy-L-threonine:2-oxoglutarate aminotransferase (OHPBAT), EC 2.6.1.52
   L-glutamate + 2-Oxo-3-hydroxy-4-phosphobutanoate <-> 2-Oxoglutarate + O-Phospho-4-hydroxy-L-threonine  (cytosol)
   Genes: Achromobacter_xylosoxidans_NCTC10807__.RAST.CDS.1615
   MetaNetX MNXR32039

7. 4-Hydroxy-L-threonine synthase (4HTHRS), EC 4.2.3.1
   H2O + O-Phospho-4-hydroxy-L-threonine -> 4-Hydroxy-L-threonine + phosphate  (cytosol)
   Genes: Achromobacter_xylosoxidans_NCTC10807__.RAST.CDS.1785 or Achromobacter_xylosoxidans_NCTC10807__.RAST.CDS.5161 or Achromobacter_xylosoxidans_NCTC10807__.RAST.CDS.1474
   MetaNetX MNXR239

8. NAD-dependent threonine 4-phosphate dehydrogenase (PHTHRDH), EC 1.1.1.262
   NAD+ + O-Phospho-4-hydroxy-L-threonine <-> 2-Amino-3-oxo-4-phosphonooxybutyrate + H+ + NADH  (cytosol)
   Genes: Achromobacter_xylosoxidans_NCTC10807__.RAST.CDS.2555 or Achromobacter_xylosoxidans_NCTC10807__.RAST.CDS.4456 or Achromobacter_xylosoxidans_NCTC10807__.RAST.CDS.2556 or Achromobacter_xylosoxidans_NCTC10807__.RAST.CDS.4674 or Achromobacter_xylosoxidans_NCTC10807__.RAST.CDS.1730
   MetaNetX MNXR85368

9. Pyridoxamine Kinase (PYDAMK), EC 2.7.1.35
   ATP + Pyridoxamine -> ADP + H+ + Pyridoxamine 5-phosphate  (cytosol)
   Genes: Achromobacter_xylosoxidans_NCTC10807__.RAST.CDS.4189
   Rhea 25107; KEGG R02493; MetaNetX MNXR103357

10. Pyridoxamine 5-Phosphate Oxidase (PYAM5POr), EC 1.4.3.5
   H2O + O2 + Pyridoxamine 5-phosphate -> Hydrogen peroxide + Ammonium + Pyridoxal 5-phosphate  (cytosol)
   Genes: Achromobacter_xylosoxidans_NCTC10807__.RAST.CDS.942
   MetaNetX MNXR84084

11. Pyridoxal Kinase (PYDXK), EC 2.7.1.35
   ATP + Pyridoxal -> ADP + H+ + Pyridoxal 5-phosphate  (cytosol)
   Genes: Achromobacter_xylosoxidans_NCTC10807__.RAST.CDS.4189
   Rhea 10227; KEGG R00174; MetaNetX MNXR103361

12. Pyridoxine Kinase (PYDXNK), EC 2.7.1.35
   ATP + Pyridoxine -> ADP + H+ + Pyridoxine 5-phosphate  (cytosol)
   Genes: Achromobacter_xylosoxidans_NCTC10807__.RAST.CDS.4189
   Rhea 25111; KEGG R01909; MetaNetX MNXR103362